Protein translocation > mitochondrion > inner mitochondrion membrane TIM translocation system > component Tim44
Lonicera japonica, MapMan bin assignment (PLAZA 5.0)

Identifier: 23.2.3.3
Parent bin: Protein translocation > mitochondrion > inner mitochondrion membrane TIM translocation system

Genes assigned to this bin (1):
- Lj2A1151T32
